L-histidine biosynthesis in Salinimonas iocasae

Class: Amino-acid biosynthesis. Proteins placed by automatic annotation (unreviewed entries).

Sub-pathway: L-histidine from 5-phospho-alpha-D-ribose 1-diphosphate
Step 1 of 9: ATP phosphoribosyltransferase (EC 2.4.2.17). Genes: hisG (FBQ74_06170, A0A5B7YC37)
  1-(5-phospho-beta-D-ribosyl)-ATP + diphosphate = 5-phospho-alpha-D-ribose 1-diphosphate + ATP [RHEA:18473]
Step 3 of 9: phosphoribosyl-AMP cyclohydrolase (EC 3.5.4.19); phosphoribosyl-ATP diphosphatase (EC 3.6.1.31). Genes: hisI (FBQ74_06135, A0A5B7YBX2)
  1-(5-phospho-beta-D-ribosyl)-5'-AMP + H2O = 1-(5-phospho-beta-D-ribosyl)-5-[(5-phospho-beta-D-ribosylamino)methylideneamino]imidazole-4-carboxamide [RHEA:20049]
  1-(5-phospho-beta-D-ribosyl)-ATP + H2O = 1-(5-phospho-beta-D-ribosyl)-5'-AMP + diphosphate + H(+) [RHEA:22828]
Step 4 of 9: 1-(5-phosphoribosyl)-5-[(5-phosphoribosylamino)methylideneamino]imidazole-4-carboxamide isomerase (EC 5.3.1.16). Genes: hisA (FBQ74_06145, A0A5B7YCV0)
  1-(5-phospho-beta-D-ribosyl)-5-[(5-phospho-beta-D-ribosylamino)methylideneamino]imidazole-4-carboxamide = 5-[(5-phospho-1-deoxy-D-ribulos-1-ylimino)methylamino]-1-(5-phospho-beta-D-ribosyl)imidazole-4-carboxamide [RHEA:15469]
Step 5 of 9: imidazole glycerol-phosphate synthase (EC 4.3.2.10). Genes: hisF (FBQ74_06140, A0A5B7YBH8)
  5-[(5-phospho-1-deoxy-D-ribulos-1-ylimino)methylamino]-1-(5-phospho-beta-D-ribosyl)imidazole-4-carboxamide + L-glutamine = D-erythro-1-(imidazol-4-yl)glycerol 3-phosphate + 5-amino-1-(5-phospho-beta-D-ribosyl)imidazole-4-carboxamide + L-glutamate + H(+) [RHEA:24793]
Step 5 of 9: imidazole glycerol-phosphate synthase (EC 4.3.2.10); glutaminase (EC 3.5.1.2). Genes: hisH (FBQ74_06150, A0A5B7YBY9)
  5-[(5-phospho-1-deoxy-D-ribulos-1-ylimino)methylamino]-1-(5-phospho-beta-D-ribosyl)imidazole-4-carboxamide + L-glutamine = D-erythro-1-(imidazol-4-yl)glycerol 3-phosphate + 5-amino-1-(5-phospho-beta-D-ribosyl)imidazole-4-carboxamide + L-glutamate + H(+) [RHEA:24793]
  L-glutamine + H2O = L-glutamate + NH4(+) [RHEA:15889]
Step 6 of 9: imidazoleglycerol-phosphate dehydratase (EC 4.2.1.19); histidinol-phosphatase (EC 3.1.3.15). Genes: hisB (FBQ74_06155, A0A5B7YC56)
  D-erythro-1-(imidazol-4-yl)glycerol 3-phosphate = 3-(imidazol-4-yl)-2-oxopropyl phosphate + H2O [RHEA:11040]
  L-histidinol phosphate + H2O = L-histidinol + phosphate [RHEA:14465]
Step 7 of 9: histidinol-phosphate transaminase (EC 2.6.1.9). Genes: hisC (FBQ74_06160, A0A5B7YCV1)
  L-histidinol phosphate + 2-oxoglutarate = 3-(imidazol-4-yl)-2-oxopropyl phosphate + L-glutamate [RHEA:23744]
Step 9 of 9: histidinol dehydrogenase (EC 1.1.1.23). Genes: hisD (FBQ74_06165, A0A5B7YBJ1)
  L-histidinol + 2 NAD(+) + H2O = L-histidine + 2 NADH + 3 H(+) [RHEA:20641]
